Pathway: mRNA surveillance pathway - Loa loa (eye worm)
KEGG pathway loa03015
Organism: Loa loa (eye worm) (Eukaryotes > Animals > other Ecdysozoa > Nematodes)
Genes are placed on KEGG's reference pathway by orthology. The organism may not use every step.
Class: Genetic Information Processing > Translation

The mRNA surveillance pathway is a quality control mechanism that detects and degrades abnormal mRNAs. These pathways include nonsense-mediated mRNA decay (NMD), nonstop mRNA decay (NSD), and no-go decay (NGD). NMD is a mechanism that eliminates mRNAs containing premature translation-termination codons (PTCs). In vertebrates, PTCs trigger efficient NMD when located upstream of an exon junction complex (EJC). Upf3, together with Upf1 and Upf2, may signal the presence of the PTC to the 5'end of the transcript, resulting in decapping and rapid exonucleolytic digestion of the mRNA. In the NSD pathway, which targets mRNAs lacking termination codons, the ribosome is believed to translate through the 3' untranslated region and stall at the end of the poly(A) tail. NSD involves an eRF3-like protein, Ski7p, which is hypothesized to bind the empty A site of the ribosome and recruit the exosome to degrade the mRNA from the 3' end. NGD targets mRNAs with stalls in translation elongation for endonucleolytic cleavage in a process involving the Dom34 and Hbs1 proteins.

## Interactions and regulation (reference wiring, genes placed by orthology)
- Key: -> activation, -| inhibition, => induced expression, =| repressed expression, --- binding, -+- dissociation, ..> indirect effect, -/- lost interaction, ... state change.
- LOAG_06484 [NCBP1]/LOAG_16677 [NCBP1] --- LOAG_03270 [NCBP2]; LOAG_03249 [UPF1]
- LOAG_04064 [NUDT21]/LOAG_04228 [NUDT21] --- LOAG_05751 [CPSF6_7]
- LOAG_18127 [CLP1] --- LOAG_06367 [PCF11]
- the complex of LOAG_16730 [FIP1L1] + LOAG_16428 [CPSF3] + LOAG_08645 [CPSF2] + LOAG_18015 [CPSF1] + LOAG_16507 [CPSF4] --- the complex of LOAG_01769 [PFS2] + LOAG_17168 [WDR82] + LOAG_00253 [PPP1C] group (LOAG_00253 [PPP1C], LOAG_01623 [PPP1C], LOAG_03806 [PPP1C], LOAG_04097 [PPP1C], LOAG_04539 [PPP1C], LOAG_04919 [PPP1C], LOAG_05000 [PPP1C], LOAG_06374 [PPP1C], LOAG_08884 [PPP1C], LOAG_09990 [PPP1C], LOAG_11717 [PPP1C], LOAG_12700 [PPP1C], LOAG_12712 [PPP1C], LOAG_15242 [PPP1C], LOAG_16619 [PPP1C], LOAG_16971 [PPP1C], LOAG_17002 [PPP1C], LOAG_17380 [PPP1C], LOAG_18581 [PPP1C]) + LOAG_08298 [SSU72]
- LOAG_09100 [NXF] --- LOAG_04847 [NXT1_2]
- LOAG_00841 [SYMPK] --- the complex of LOAG_03033 [CSTF1] + LOAG_12614 [CSTF2] + LOAG_05677 [CSTF3]
- LOAG_16471 [MSI] --- LOAG_01058 [PABPC]
- LOAG_09139 [ETF1] --- the complex of LOAG_03249 [UPF1] + LOAG_02196 [UPF2] + LOAG_05102 [UPF3]
- the complex of LOAG_03249 [UPF1] + LOAG_02196 [UPF2] + LOAG_05102 [UPF3] --- LOAG_04858 [ERF3]
- LOAG_04858 [ERF3] --- LOAG_01058 [PABPC]
- LOAG_16705 [SMG1] --- LOAG_03638 [PPP2C] group (LOAG_03638 [PPP2C], LOAG_08810 [PPP2C], LOAG_00611 [PPP2R1], LOAG_09069 [PPP2R2], LOAG_02242 [PPP2R3], LOAG_10206 [PPP2R3], LOAG_16650 [PPP2R3], LOAG_03069 [PPP2R5], LOAG_07224 [PPP2R5])
- LOAG_16705 [SMG1] -> LOAG_03249 [UPF1] (phosphorylation, binding/association)
- LOAG_03638 [PPP2C] group --- LOAG_00974 [SMG6]
- LOAG_00974 [SMG6] --- LOAG_03249 [UPF1]
- LOAG_02431 [HBS1] --- LOAG_10235 [PELO]

## Genes
- LOAG_06484: hypothetical protein [K12882]
- LOAG_16677: MIF4G domain-containing protein [K12882]
- LOAG_03270: nuclear cap binding protein subunit 2 [K12883]
- LOAG_05102: hypothetical protein [K14328]
- LOAG_16958: hypothetical protein [K12876]
- LOAG_08619: mago nashi protein [K12877]
- LOAG_08899: hypothetical protein [K14323]
- LOAG_07474: eukaryotic initiation factor 4A-III [K13025; EC 5.6.2.7]
- LOAG_05794: hypothetical protein [K14324]
- LOAG_05613: hypothetical protein [K13114]
- LOAG_02896: hypothetical protein [K12875]
- LOAG_17528: hypothetical protein [K14325]
- LOAG_03885: RNA and export factor binding protein 2 [K12881]
- LOAG_06665: RNA binding protein [K12881]
- LOAG_06510: hypothetical protein [K18655; EC 5.6.2.7]
- LOAG_09100: hypothetical protein [K14284]
- LOAG_04847: hypothetical protein, variant 2 [K14285]
- LOAG_18422: spliceosome RNA helicase BAT1 [K12812; EC 5.6.2.7]
- LOAG_15159: within the bgcn intron protein [K14294]
- LOAG_00129: PWI domain-containing protein [K13171]
- LOAG_11740: hypothetical protein [K00565; EC 2.1.1.56]
- LOAG_01833: TAR-binding protein [K23600]
- LOAG_05785: RNA recognition domain-containing protein domain-containing protein [K23600]
- LOAG_16935: hypothetical protein [K23600]
- LOAG_03634: pabpn1-prov protein [K14396]
- LOAG_04064: pre-mRNA cleavage factor [K14397]
- LOAG_04228: cleavage and polyadenylation specificity factor subunit 5 [K14397]
- LOAG_05751: hypothetical protein [K14398]
- LOAG_00977: hypothetical protein [K14376; EC 2.7.7.19]
- LOAG_18127: Clp1 [K14399; EC 2.7.1.78]
- LOAG_06367: hypothetical protein [K14400]
- LOAG_18015: CPSF [K14401]
- LOAG_08645: cleavage and polyadenylation specificity factor subunit 2 [K14402]
- LOAG_16428: cleavage and polyadenylation specific factor 3 [K14403; EC 3.1.27.-]
- LOAG_16507: hypothetical protein [K14404]
- LOAG_16730: pre-mRNA 3'-end-processing factor FIP1 [K14405]
- LOAG_01769: hypothetical protein [K15542]
- LOAG_17168: WD repeat protein 82 [K14962]
- LOAG_00253: hypothetical protein [K06269; EC 3.1.3.16]
- LOAG_01623: serine/threonine protein phosphatase PP1-gamma catalytic subunit [K06269; EC 3.1.3.16]
- LOAG_03806: serine/threonine protein phosphatase PP1-alpha catalytic subunit [K06269; EC 3.1.3.16]
- LOAG_04097: hypothetical protein [K06269; EC 3.1.3.16]
- LOAG_04539: serine/threonine protein phosphatase PP1 isozyme 1 [K06269; EC 3.1.3.16]
- LOAG_04919: serine/threonine protein phosphatase PP1 isozyme 1 [K06269; EC 3.1.3.16]
- LOAG_05000: serine/threonine protein phosphatase PP1-alpha catalytic subunit [K06269; EC 3.1.3.16]
- LOAG_06374: serine/threonine-protein phosphatase PP1-alpha [K06269; EC 3.1.3.16]
- LOAG_08884: hypothetical protein [K06269; EC 3.1.3.16]
- LOAG_09990: hypothetical protein [K06269; EC 3.1.3.16]
- LOAG_11717: hypothetical protein [K06269; EC 3.1.3.16]
- LOAG_12700: hypothetical protein [K06269; EC 3.1.3.16]
- LOAG_12712: hypothetical protein [K06269; EC 3.1.3.16]
- LOAG_15242: hypothetical protein [K06269; EC 3.1.3.16]
- LOAG_16619: hypothetical protein [K06269; EC 3.1.3.16]
- LOAG_16971: hypothetical protein [K06269; EC 3.1.3.16]
- LOAG_17002: serine/threonine-protein phosphatase [K06269; EC 3.1.3.16]
- LOAG_17380: serine/threonine-protein phosphatase PP1-beta [K06269; EC 3.1.3.16]
- LOAG_18581: hypothetical protein [K06269; EC 3.1.3.16]
- LOAG_08298: hypothetical protein [K15544; EC 3.1.3.16]
- LOAG_03033: cleavage stimulation factor [K14406]
- LOAG_12614: cleavage stimulation factor [K14407]
- LOAG_05677: hypothetical protein [K14408]
- LOAG_00841: symplekin [K06100]
- LOAG_16471: musashi [K14411]
- LOAG_01058: hypothetical protein [K13126]
- LOAG_09139: eukaryotic peptide chain release factor subunit 1 [K03265]
- LOAG_04858: elongation factor Tu domain-containing protein [K03267]
- LOAG_03249: nonsense mRNA reducing factor 1 NORF1 [K14326; EC 5.6.2.5, 5.6.2.3]
- LOAG_02196: hypothetical protein [K14327]
- LOAG_16705: hypothetical protein [K08873; EC 2.7.11.1]
- LOAG_00974: hypothetical protein [K11124; EC 3.1.-.-]
- LOAG_03638: serine/threonine-protein phosphatase 2A catalytic subunit alpha isoform [K04382; EC 3.1.3.16]
- LOAG_08810: serine/threonine-protein phosphatase PP2A [K04382; EC 3.1.3.16]
- LOAG_00611: phosphatase PP2A regulatory subunit [K03456]
- LOAG_09069: serine/threonine protein phosphatase 2A [K04354]
- LOAG_02242: EF hand family protein [K11583]
- LOAG_10206: hypothetical protein [K11583]
- LOAG_16650: EF hand family protein [K11583]
- LOAG_03069: hypothetical protein [K11584]
- LOAG_07224: phosphatase 2A regulatory subunit B' delta isoform [K11584]
- LOAG_02431: hypothetical protein [K14416]
- LOAG_10235: translation factor pelota [K06965]

## Related pathways
- Nucleocytoplasmic transport; RNA degradation; Spliceosome
